Cell division > cytokinesis > cell-plate formation > membrane remodelling activity > regulatory protein *(PHIP1)
Solanum tuberosum, MapMan bin assignment (Mercator4 v7, UniTato)

Identifier: 12.4.2.5.2
Parent bin: Cell division > cytokinesis > cell-plate formation > membrane remodelling activity

Genes assigned to this bin (1):
- Soltu.DM.06G007280
